Glyoxylate cycle in Mycobacterium talmoniae

Class: Carbohydrate metabolism. Proteins placed by automatic annotation (unreviewed entries).

Sub-pathway: (S)-malate from isocitrate
Step 2 of 2: malate synthase (EC 2.3.3.9). Genes: glcB (BKN37_12185, A0A1S1NIR9)
  glyoxylate + acetyl-CoA + H2O = (S)-malate + CoA + H(+) [RHEA:18181]
